Phosphatidylethanolamine biosynthesis in Cohaesibacter gelatinilyticus

Class: Phospholipid metabolism. Proteins placed by automatic annotation (unreviewed entries).

Other members. Genes: SAMN06265368_3138 (A0A285PE59)
